Organism: Lichenibacterium ramalinae. Proteins placed by automatic annotation (unreviewed entries).

Sub-pathway: thiamine phosphate from 4-amino-2-methyl-5-diphosphomethylpyrimidine and 4-methyl-5-(2-phosphoethyl)-thiazole
Step 1 of 1: thiamine phosphate synthase (EC 2.5.1.3). Genes: thiE (D3272_21265, A0A4Q2RA60)
  2-[(2R,5Z)-2-carboxy-4-methylthiazol-5(2H)-ylidene]ethyl phosphate + 4-amino-2-methyl-5-(diphosphooxymethyl)pyrimidine + 2 H(+) = thiamine phosphate + CO2 + diphosphate [RHEA:47844]
  2-(2-carboxy-4-methylthiazol-5-yl)ethyl phosphate + 4-amino-2-methyl-5-(diphosphooxymethyl)pyrimidine + 2 H(+) = thiamine phosphate + CO2 + diphosphate [RHEA:47848]
  4-methyl-5-(2-phosphooxyethyl)-thiazole + 4-amino-2-methyl-5-(diphosphooxymethyl)pyrimidine + H(+) = thiamine phosphate + diphosphate [RHEA:22328]

Sub-pathway: thiamine diphosphate from thiamine phosphate
Step 1 of 1: thiamine-phosphate kinase (EC 2.7.4.16). Genes: thiL (D3272_21210, A0A4Q2R8Q1)
  thiamine phosphate + ATP = thiamine diphosphate + ADP [RHEA:15913]

Not placed at a step:
Member: phosphomethylpyrimidine synthase (EC 4.1.99.17). Genes: thiC (D3272_07435, A0A4Q2RFH6)
  5-amino-1-(5-phospho-beta-D-ribosyl)imidazole + S-adenosyl-L-methionine = 4-amino-2-methyl-5-(phosphooxymethyl)pyrimidine + CO + 5'-deoxyadenosine + formate + L-methionine + 3 H(+) [RHEA:24840]
Member: thiazole synthase (EC 2.8.1.10). Genes: thiG (D3272_07880, A0A4Q2RGK7)
  [ThiS sulfur-carrier protein]-C-terminal-Gly-aminoethanethioate + 2-iminoacetate + 1-deoxy-D-xylulose 5-phosphate = [ThiS sulfur-carrier protein]-C-terminal Gly-Gly + 2-[(2R,5Z)-2-carboxy-4-methylthiazol-5(2H)-ylidene]ethyl phosphate + 2 H2O + H(+) [RHEA:26297]
Other members. Genes: thiD (D3272_16915, A0A4Q2R960), thiO (D3272_07890, A0A4Q2RFP1)

Pathway: thiamine diphosphate biosynthesis (cofactor biosynthesis) in Lichenibacterium ramalinae.
